Pathway: RNA degradation - Mycolicibacterium sp. HK-90
KEGG pathway myh03018
Organism: Mycolicibacterium sp. HK-90 (Prokaryotes > Bacteria > Actinomycetota > Mycolicibacterium)
Derived from the reference map by orthology, which does not show that the pathway is active here.
Class: Genetic Information Processing > Folding, sorting and degradation

The correct processing, quality control and turnover of cellular RNA molecules are critical to many aspects in the expression of genetic information. In eukaryotes, two major pathways of mRNA decay exist and both pathways are initiated by poly(A) shortening of the mRNA. In the 5' to 3' pathway, this is followed by decapping which then permits the 5' to 3' exonucleolytic degradation of transcripts. In the 3' to 5' pathway, the exosome, a large multisubunit complex, plays a key role. The exosome exists in archaeal cells, too. In bacteria, endoribonuclease E, a key enzyme involved in RNA decay and processing, organizes a protein complex called degradosome. RNase E or R interacts with the phosphate-dependent exoribonuclease polynucleotide phosphorylase, DEAD-box helicases, and additional factors in the RNA-degrading complex.

[Genes]
QU592_20325: Rne/Rng family ribonuclease [K08300; EC 3.1.26.12]
eno (QU592_24345): (GenBank) phosphopyruvate hydratase [K01689; EC 4.2.1.11]
QU592_12370: polyribonucleotide nucleotidyltransferase [K00962; EC 2.7.7.8]
QU592_22705: DEAD/DEAH box helicase [K05592; EC 5.6.2.7]
QU592_27095: RecQ family ATP-dependent DNA helicase [K03654; EC 5.6.2.4]
rho (QU592_22170): (GenBank) transcription termination factor Rho [K03628]
QU592_12525: ribonuclease J [K12574; EC 3.1.-.-]
dnaK (QU592_03735): (GenBank) molecular chaperone DnaK [K04043]
groL (QU592_04660): (GenBank) chaperonin GroEL [K04077; EC 5.6.1.7]
groL (QU592_07545): (GenBank) chaperonin GroEL [K04077; EC 5.6.1.7]
QU592_11240: RNA degradosome polyphosphate kinase [K00937; EC 2.7.4.1]
ppk2 (QU592_04720): (GenBank) polyphosphate kinase 2 [K22468; EC 2.7.4.34]
